CTP biosynthesis via salvage pathway in Prunus yedoensis var. nudiflora

Class: Pyrimidine metabolism. Proteins placed by automatic annotation (unreviewed entries).

Sub-pathway: CTP from cytidine
Step 1 of 3: uridine/cytidine kinase (EC 2.7.1.48). Genes: Pyn_32286 (A0A314Z753), Pyn_03333 (A0A315AG65)
  uridine + ATP = UMP + ADP + H(+) [RHEA:16825]
  cytidine + ATP = CMP + ADP + H(+) [RHEA:24674]
Step 1 of 3: uridine/cytidine kinase (EC 2.7.1.48). Genes: Pyn_24153 (A0A314URG3), Pyn_37580 (A0A314YK51), Pyn_16918 (A0A314ZSB6)
  cytidine + ATP = CMP + ADP + H(+) [RHEA:24674]
  uridine + ATP = UMP + ADP + H(+) [RHEA:16825]
